L-leucine biosynthesis in Sandaracinomonas limnophila

Class: Amino-acid biosynthesis. Proteins placed by automatic annotation (unreviewed entries).

Sub-pathway: L-leucine from 3-methyl-2-oxobutanoate
Step 2 of 4: 3-isopropylmalate dehydratase (EC 4.2.1.33). Genes: leuD (EOJ36_02065, A0A437PX19), leuC (EOJ36_02070, A0A437PX21)
  (2R,3S)-3-isopropylmalate = (2S)-2-isopropylmalate [RHEA:32287]
Step 3 of 4: 3-isopropylmalate dehydrogenase (EC 1.1.1.85). Genes: leuB (EOJ36_02055, A0A437PX30)
  (2R,3S)-3-isopropylmalate + NAD(+) = 4-methyl-2-oxopentanoate + CO2 + NADH [RHEA:32271]
Step 4 of 4: branched-chain-amino-acid transaminase (EC 2.6.1.42). Genes: EOJ36_06200 (A0A437PQS0)
  L-leucine + 2-oxoglutarate = 4-methyl-2-oxopentanoate + L-glutamate [RHEA:18321]
  L-valine + 2-oxoglutarate = 3-methyl-2-oxobutanoate + L-glutamate [RHEA:24813]
  L-isoleucine + 2-oxoglutarate = (S)-3-methyl-2-oxopentanoate + L-glutamate [RHEA:24801]
